Glycine biosynthesis in Calorimonas adulescens

Class: Amino-acid biosynthesis. Proteins placed by automatic annotation (unreviewed entries).

Sub-pathway: glycine from L-serine
Step 1 of 1: glycine hydroxymethyltransferase (EC 2.1.2.1). Genes: glyA (FWJ32_06005, A0A5D8QCN1)
  (6R)-5,10-methylene-5,6,7,8-tetrahydrofolate + glycine + H2O = (6S)-5,6,7,8-tetrahydrofolate + L-serine [RHEA:15481]
